# LOC104815328 targets

Organism: Tarenaya hassleriana
Source: PlantRegMap
Method: promoter scan with the factor's binding motif, no further support

Genes with the motif in their promoter (224):
LOC104827274, LOC104799844, LOC104824305, LOC104804492, LOC104816402, LOC104810843, LOC104799935, LOC104805267, LOC104826703, LOC104801515, LOC104798987, LOC104819736, LOC104803428, LOC104798420, TRNAE-UUC, LOC104803108, LOC104802233, LOC104823404, LOC104812512, LOC104816261, LOC104823888, LOC104802746, LOC104808218, LOC104824421, LOC104817554,
LOC104815871, LOC104804514, LOC104816673, LOC104815914, LOC104824041, LOC104799216, LOC104824487, LOC104815741, LOC104807731, LOC104801698, LOC104825732, LOC104800087, LOC104823560, LOC104823645, LOC104808467, LOC104816078, LOC104825530, LOC104800117, LOC104818739, LOC104813338, LOC104805269, LOC104803739, LOC104813820, LOC104799816, LOC104802056,
LOC104803657, LOC104820585, LOC104805863, LOC104800915, LOC104804164, LOC104805576, LOC104823145, LOC104810707, LOC104824628, LOC104823873, LOC104809509, LOC104802272, LOC104814040, LOC104801179, LOC104824386, LOC104826861, LOC104803340, LOC104816353, LOC104826687, LOC104812544, LOC104802060, LOC104823081, LOC104798920, LOC104815548, LOC104818860,
LOC104809025, LOC104801847, LOC104818719, LOC104822740, LOC104823057, LOC104804735, LOC104800951, LOC104816736, LOC104801715, LOC104814733, LOC104801167, LOC104814592, LOC104802306, LOC104801081, LOC104801029, LOC104820986, LOC104800126, LOC104810000, LOC104800496, LOC104825923, TRNAS-AGA, LOC104816000, LOC104798780, LOC104811664, LOC104807567,
LOC104816760, LOC104820642, LOC104821657, LOC104813302, LOC104806501, LOC104798965, LOC104806423, LOC104807501, LOC104801180, LOC104807952, LOC104814903, LOC104803775, LOC104827162, LOC104810697, LOC104798978, LOC104826667, LOC104823604, LOC104820117, LOC104804480, LOC104799557, LOC104818953, LOC104817261, LOC104801632, LOC104802854, LOC104824543,
LOC104823605, LOC104799869, LOC104822234, LOC104812085, LOC104817021, LOC104810831, LOC104811314, LOC104798748, LOC104818496, LOC104823780, LOC104821451, LOC104826642, LOC104817480, LOC104801604, LOC104808482, LOC104807190, LOC104816224, LOC104815328, LOC104812631, LOC104817020, LOC104805778, LOC104805353, LOC104810230, LOC104824832, LOC104823788,
LOC104817587, LOC104817137, LOC104810061, LOC104799320, LOC104805132, LOC104824790, LOC104818148, LOC104811719, LOC104824670, TRNAM-CAU, LOC104817966, LOC104809290, LOC104799414, LOC104804609, LOC104806684, LOC104811381, LOC104803437, LOC104799023, LOC104804291, LOC104800012, LOC104823989, LOC104803658, LOC104804073, LOC104813172, LOC104823906,
LOC104826613, LOC104801826, LOC104800108, LOC104806676, LOC104816937, LOC104823773, LOC104823644, LOC104802595, LOC104801552, LOC104799322, LOC104816087, LOC104804163, LOC104815549, LOC104822436, LOC104812511, LOC104817154, LOC104820207, LOC104806540, LOC104824846, LOC104803634, LOC104825191, LOC104808734, LOC104801682, LOC104819189, LOC104826701,
LOC104801717, LOC104803372, LOC104816194, LOC104812864, LOC104816674, LOC104802846, LOC104806773, LOC104809243, LOC104810591, LOC104818316, LOC104819109, LOC104817993, LOC104820482, LOC104801716, LOC104810592, LOC104806774, LOC104800722, LOC104799924, LOC104803111, LOC104811257, LOC104798645, LOC104806396, LOC104824375, LOC104817661

Product: growth-regulating factor 6
